Organism: Malus domestica
Source: MapMan bin assignment (PLAZA 5.0)

Genes assigned to this bin (2):
- MD02G1193900
- MD15G1304000

MapMan bin: Cellular respiration > oxidative phosphorylation > cytochrome c oxidase complex > core components > component COX6a
Identifier: 2.4.5.1.6
Parent bin: Cellular respiration > oxidative phosphorylation > cytochrome c oxidase complex > core components
